A KEGG organism pathway
Organism: Fusobacterium hominis (Prokaryotes > Bacteria > Fusobacteriota > Fusobacterium)
Genes are placed on KEGG's reference pathway by orthology. The organism may not use every step.

Reactions:
  L-Glutamate => L-Glutamyl 5-phosphate. ATP + L-Glutamate <=> ADP + L-Glutamyl 5-phosphate (R00239, EC 2.7.2.11). Catalysed by glutamate 5-kinase: proB (H9Q81_00765).
  L-Glutamyl 5-phosphate => L-Glutamate 5-semialdehyde. L-Glutamate 5-semialdehyde + Orthophosphate + NADP+ <=> L-Glutamyl 5-phosphate + NADPH + H+ (R03313, EC 1.2.1.41). Catalysed by glutamate-5-semialdehyde dehydrogenase: H9Q81_00760.

Name of this pathway: Carbapenem biosynthesis - Fusobacterium hominis
KEGG pathway fho00332
Class: Metabolism > Biosynthesis of other secondary metabolites
